MapMan bin: Amino acid metabolism > degradation > arginine
Species: Aquilegia oxysepala
Database: MapMan bin assignment (PLAZA 5.0)
Identifier: 4.2.1
Parent bin: Amino acid metabolism > degradation
Child terms with annotated genes: Amino acid metabolism > degradation > arginine > arginase (1); Amino acid metabolism > degradation > arginine > urease (1); Amino acid metabolism > degradation > arginine > urease accessory protein activities (3)

Amino acid metabolism > degradation > arginine > arginase (1):
Aqoxy7G00682

Amino acid metabolism > degradation > arginine > urease (1):
Aqoxy5G03486

Amino acid metabolism > degradation > arginine > urease accessory protein activities (3):
Aqoxy1G01328, Aqoxy1G01391, Aqoxy4G00105
